Glycerol degradation via glycerol kinase pathway in Lapidilactobacillus concavus DSM 17758

Class: Polyol metabolism. Proteins placed by automatic annotation (unreviewed entries).

Sub-pathway: sn-glycerol 3-phosphate from glycerol
Step 1 of 1: glycerol kinase (EC 2.7.1.30). Genes: glpK (FC15_GL001542, A0A0R1VWW6)
  glycerol + ATP = sn-glycerol 3-phosphate + ADP + H(+) [RHEA:21644]
